Tyrosine metabolism in Streptomyces auratus AGR0001
Subsystem of EMBL GEMs Streptomyces auratus AGR0001, a genome-scale metabolic model of Streptomyces auratus AGR0001. It holds 5 reactions and 5 genes.
The model file names no subsystems; reactions are grouped by the subsystem or pathway that their identifiers have in BiGG, VMH, KEGG or MetaCyc, so a group may be only a fragment of its pathway.

reaction | equation | compartment | EC | gene rule | PMID
4 Hydroxyphenylpyruvateoxygen oxidoreductase | 3-(4-Hydroxyphenyl)pyruvate + O2 → CO2 + Homogentisate | cytosol | 1.13.11.27 | WP_006605336.1 or WP_040901198.1 | -
Homogentisateoxygen 1 2 oxidoreductase  decyclizing | O2 + Homogentisate → H+ + 4 Maleylacetoacetate | cytosol | 1.13.11.5 | WP_006607704.1 | -
Maleylacetoacetate isomerase | 4 Maleylacetoacetate → 4 Fumarylacetoacetate | cytosol | 5.2.1.2 | - | -
Fumarylacetoacetase | H2O + 4 Fumarylacetoacetate → Acetoacetate + Fumarate + H+ | cytosol | 3.7.1.2 | WP_006604827.1 | -
2-hydroxyhepta-2,4-diene-1,7-dioate isomerase | 2-Hydroxyhepta-2-4-dienedioate ⇌ 2-Oxohept-3-ene-1,7-dioate | cytosol | - | WP_078568889.1 | -